Peptidoglycan biosynthesis in Sharpea porci

Class: Cell wall biogenesis. Proteins placed by automatic annotation (unreviewed entries).

Member: D-alanine--D-alanine ligase (EC 6.3.2.4). Genes: ddl (FYJ79_07255, A0A844FUV8)
  2 D-alanine + ATP = D-alanyl-D-alanine + ADP + phosphate + H(+) [RHEA:11224]
Member: UDP-N-acetylmuramate dehydrogenase (EC 1.3.1.98). Genes: murB (FYJ79_01645, A0A844FS72), murB (FYJ79_10585, A0A844FXQ6)
  UDP-N-acetyl-alpha-D-muramate + NADP(+) = UDP-N-acetyl-3-O-(1-carboxyvinyl)-alpha-D-glucosamine + NADPH + H(+) [RHEA:12248]
Member: glutamate racemase (EC 5.1.1.3). Genes: murI (FYJ79_01890, A0A844FSB6)
  L-glutamate = D-glutamate [RHEA:12813]
Member: UDP-N-acetylmuramoyl-L-alanine--D-glutamate ligase (EC 6.3.2.9). Genes: murD (FYJ79_10575, A0A844FVF0)
  UDP-N-acetyl-alpha-D-muramoyl-L-alanine + D-glutamate + ATP = UDP-N-acetyl-alpha-D-muramoyl-L-alanyl-D-glutamate + ADP + phosphate + H(+) [RHEA:16429]
Member: UDP-N-acetylglucosamine 1-carboxyvinyltransferase (EC 2.5.1.7). Genes: murA (FYJ79_10800, A0A844FWR5)
  phosphoenolpyruvate + UDP-N-acetyl-alpha-D-glucosamine = UDP-N-acetyl-3-O-(1-carboxyvinyl)-alpha-D-glucosamine + phosphate [RHEA:18681]
Member: UDP-N-acetylmuramoyl-tripeptide--D-alanyl-D-alanine ligase (EC 6.3.2.10). Genes: murF (FYJ79_07260, A0A844FTV3)
  D-alanyl-D-alanine + UDP-N-acetyl-alpha-D-muramoyl-L-alanyl-gamma-D-glutamyl-meso-2,6-diaminopimelate + ATP = UDP-N-acetyl-alpha-D-muramoyl-L-alanyl-gamma-D-glutamyl-meso-2,6-diaminopimeloyl-D-alanyl-D-alanine + ADP + phosphate + H(+) [RHEA:28374]
Member: phospho-N-acetylmuramoyl-pentapeptide-transferase (EC 2.7.8.13). Genes: mraY (FYJ79_10570, A0A844FVN8)
  UDP-N-acetyl-alpha-D-muramoyl-L-alanyl-gamma-D-glutamyl-meso-2,6-diaminopimeloyl-D-alanyl-D-alanine + di-trans,octa-cis-undecaprenyl phosphate = di-trans,octa-cis-undecaprenyl diphospho-N-acetyl-alpha-D-muramoyl-L-alanyl-D-glutamyl-meso-2,6-diaminopimeloyl-D-alanyl-D-alanine + UMP [RHEA:28386]
Member: undecaprenyldiphospho-muramoylpentapeptide beta-N-acetylglucosaminyltransferase (EC 2.4.1.227). Genes: murG (FYJ79_10580, A0A844FXI7)
  di-trans,octa-cis-undecaprenyl diphospho-N-acetyl-alpha-D-muramoyl-L-alanyl-D-glutamyl-meso-2,6-diaminopimeloyl-D-alanyl-D-alanine + UDP-N-acetyl-alpha-D-glucosamine = di-trans,octa-cis-undecaprenyl diphospho-[N-acetyl-alpha-D-glucosaminyl-(1->4)]-N-acetyl-alpha-D-muramoyl-L-alanyl-D-glutamyl-meso-2,6-diaminopimeloyl-D-alanyl-D-alanine + UDP + H(+) [RHEA:31227]
Other members. Genes: FYJ79_01195 (A0A844FRX2), murE (FYJ79_07200, A0A844FTK2), FYJ79_08620 (A0A844FU96), FYJ79_08125 (A0A844FUB9), FYJ79_10210 (A0A844FV89)
